Trehalose biosynthesis in Mycolicibacterium anyangense

Class: Glycan biosynthesis. Proteins placed by automatic annotation (unreviewed entries).

Member: trehalose-phosphatase (EC 3.1.3.12). Genes: MANY_33100 (A0A6N4WC73)
  alpha,alpha-trehalose 6-phosphate + H2O = alpha,alpha-trehalose + phosphate [RHEA:23420]
Other members. Genes: treZ (MANY_11410, A0A6N4W6U0)
